One carbon pool by folate - Moniliophthora roreri
KEGG pathway mrr00670
Organism: Moniliophthora roreri (Eukaryotes > Fungi > Basidiomycetes > Agaricomycetes)
Genes are placed on KEGG's reference pathway by orthology. The organism may not use every step.
Class: Metabolism > Metabolism of cofactors and vitamins

## C1-unit interconversion, eukaryotes (module M00141, complete in this genome)
1) Tetrahydrofolate <=> 5,10-Methylenetetrahydrofolate. 5,10-Methylenetetrahydrofolate + Glycine + H2O <=> Tetrahydrofolate + L-Serine (R00945, EC 2.1.2.1). Catalysed by glycine hydroxymethyltransferase: Moror_7089.
2) 5,10-Methylenetetrahydrofolate <=> 5,10-Methenyltetrahydrofolate. 5,10-Methylenetetrahydrofolate + NADP+ <=> 5,10-Methenyltetrahydrofolate + NADPH (R01220, EC 1.5.1.5). Catalysed by methylenetetrahydrofolate dehydrogenase (NADP+) / methenyltetrahydrofolate cyclohydrolase / formyltetrahydrofolate synthetase: Moror_6556. Alternatively: 5,10-Methylenetetrahydrofolate + NAD+ <=> 5,10-Methenyltetrahydrofolate + NADH (R01218, EC 1.5.1.15). Catalysed by methylenetetrahydrofolate dehydrogenase (NAD+): Moror_13831.
3) 5,10-Methenyltetrahydrofolate <=> 10-Formyltetrahydrofolate. 5,10-Methenyltetrahydrofolate + H2O <=> 10-Formyltetrahydrofolate + H+ (R01655, EC 3.5.4.9). Catalysed by methylenetetrahydrofolate dehydrogenase (NADP+) / methenyltetrahydrofolate cyclohydrolase / formyltetrahydrofolate synthetase: Moror_6556.
4) 10-Formyltetrahydrofolate <=> Tetrahydrofolate. Tetrahydrofolate + Formate + ATP <=> ADP + Orthophosphate + 10-Formyltetrahydrofolate (R00943, EC 6.3.4.3). Catalysed by methylenetetrahydrofolate dehydrogenase (NADP+) / methenyltetrahydrofolate cyclohydrolase / formyltetrahydrofolate synthetase: Moror_6556.

## Further reactions
Tetrahydrofolate <=> 5,10-Methylenetetrahydrofolate. [Protein]-S8-aminomethyldihydrolipoyllysine + Tetrahydrofolate <=> Dihydrolipoylprotein + 5,10-Methylenetetrahydrofolate + Ammonia (R04125, EC 2.1.2.10). Catalysed by glycine cleavage system T protein (aminomethyltransferase): Moror_9954.
5,10-Methylenetetrahydrofolate => 5-Methyltetrahydrofolate. 5-Methyltetrahydrofolate + NADP+ <=> 5,10-Methylenetetrahydrofolate + NADPH + H+ (R01224, EC 1.5.1.53). Catalysed by methylenetetrahydrofolate reductase (NADPH): Moror_17235, Moror_1385.
5,10-Methylenetetrahydrofolate <=> Dihydrofolate. dUMP + 5,10-Methylenetetrahydrofolate <=> Dihydrofolate + dTMP (R02101, EC 2.1.1.45). Catalysed by thymidylate synthase: Moror_17835.
Dihydrofolate <=> Tetrahydrofolate. Tetrahydrofolate + NAD+ <=> Dihydrofolate + NADH + H+ (R00936, EC 1.5.1.3). Catalysed by dihydrofolate reductase: Moror_9704.
Dihydrofolate <=> Tetrahydrofolate. Tetrahydrofolate + NADP+ <=> Dihydrofolate + NADPH + H+ (R00939, EC 1.5.1.3). Catalysed by dihydrofolate reductase: Moror_9704.
5,10-Methenyltetrahydrofolate => Folinic acid. Folinic acid <=> 5,10-Methenyltetrahydrofolate + H2O (R02300, EC 2.1.2.10). Catalysed by glycine cleavage system T protein (aminomethyltransferase): Moror_9954.
Folinic acid => 5,10-Methenyltetrahydrofolate. ATP + Folinic acid + H+ <=> ADP + Orthophosphate + 5,10-Methenyltetrahydrofolate (R02301, EC 6.3.3.2). Catalysed by 5-formyltetrahydrofolate cyclo-ligase: Moror_8606.
5,10-Methenyltetrahydrofolate => Tetrahydrofolate. 5'-Phosphoribosylglycinamide + 5,10-Methenyltetrahydrofolate + H2O <=> 5'-Phosphoribosyl-N-formylglycinamide + Tetrahydrofolate (R04326, EC 2.1.2.2). Catalysed by phosphoribosylglycinamide formyltransferase: Moror_15477.
10-Formyltetrahydrofolate => Tetrahydrofolate. L-Methionyl-tRNA + 10-Formyltetrahydrofolate <=> Tetrahydrofolate + N-Formylmethionyl-tRNA (R03940, EC 2.1.2.9). Catalysed by methionyl-tRNA formyltransferase: Moror_7706.
10-Formyltetrahydrofolate <=> Tetrahydrofolate. 10-Formyltetrahydrofolate + 5'-Phosphoribosylglycinamide <=> Tetrahydrofolate + 5'-Phosphoribosyl-N-formylglycinamide (R04325, EC 2.1.2.2). Catalysed by phosphoribosylglycinamide formyltransferase: Moror_15477.
10-Formyltetrahydrofolate <=> Tetrahydrofolate. 10-Formyltetrahydrofolate + 1-(5'-Phosphoribosyl)-5-amino-4-imidazolecarboxamide <=> Tetrahydrofolate + 1-(5'-Phosphoribosyl)-5-formamido-4-imidazolecarboxamide (R04560, EC 2.1.2.3). Catalysed by phosphoribosylaminoimidazolecarboxamide formyltransferase / IMP cyclohydrolase: Moror_14083.
Folate => Tetrahydrofolate. Tetrahydrofolate + 2 NAD+ <=> Folate + 2 NADH + 2 H+ (R00937, EC 1.5.1.3). Catalysed by dihydrofolate reductase: Moror_9704.
Folate => Tetrahydrofolate. Tetrahydrofolate + 2 NADP+ <=> Folate + 2 NADPH + 2 H+ (R00940, EC 1.5.1.3). Catalysed by dihydrofolate reductase: Moror_9704.
Folate <=> Dihydrofolate. Dihydrofolate + NAD+ <=> Folate + NADH + H+ (R02235, EC 1.5.1.3). Catalysed by dihydrofolate reductase: Moror_9704.
Folate <=> Dihydrofolate. Dihydrofolate + NADP+ <=> Folate + NADPH + H+ (R02236, EC 1.5.1.3). Catalysed by dihydrofolate reductase: Moror_9704.

## Modules complete in this genome
Methionine degradation (M00035)
C1-unit interconversion, eukaryotes (M00141)
Cysteine biosynthesis, homocysteine + serine => cysteine (M00338)
Glycine cleavage system (M00621)
